Organism: Vigna unguiculata

Inferred computationally, by protein orthology, from the curated rice pathway; names of forms and residue numbers follow that pathway's proteins.

Steps:

Reaction 1: glutathione synthetase
Equation: gGluCys + ATP + Gly -> GSH + Pi + ADP
Compartment: cytosol
Catalyst: Homologues of glutathione synthetase (LOC_OS12G34380.1), glutathione synthase activity (EC 6.3.2.3)
Where:
  gGluCys = L-gamma-glutamyl-L-cysteinate(1-)
  Gly = glycine zwitterion
  GSH = glutathionate(1-)
  Homologues of glutathione synthetase (LOC_OS12G34380.1) = any of Vigun06g105000.v1.2, Vigun06g104900.v1.2

Genes (2): Vigun06g104900.v1.2, Vigun06g105000.v1.2

Name of the pathway: Glutathione biosynthesis
Plant Reactome R-VUN-1119483

Part of: Cofactor biosyntheses